Pathway: Cobalamin transport and metabolism - Isosphaera pallida
KEGG pathway ipa04980
Organism: Isosphaera pallida (Prokaryotes > Bacteria > Planctomycetota > Isosphaera)
Derived from the reference map by orthology, which does not show that the pathway is active here.
Class: Organismal Systems > Digestive system

Interactions and regulation (reference wiring, genes placed by orthology):
- Key: -> activation, -| inhibition, => induced expression, =| repressed expression, --- binding, -+- dissociation, ..> indirect effect, -/- lost interaction, ... state change.
- Isop_0231 [MMAB] -> Cob(II)alamin (binding/association)
- Cobamide coenzyme -> Isop_1582 [MUT]/Isop_1583 [MUT]
- Cobamide coenzyme --- Isop_1581 [MMAA]
- Isop_1581 [MMAA] --- Isop_1582 [MUT]/Isop_1583 [MUT]

Genes:
- Isop_0231: ATP:cob(I)alamin adenosyltransferase [K00798; EC 2.5.1.17]
- Isop_1581: LAO/AO transport system ATPase [K07588; EC 3.6.5.-]
- Isop_1582: methylmalonyl-CoA mutase, large subunit [K01847; EC 5.4.99.2]
- Isop_1583: Methylmalonyl-CoA mutase [K01847; EC 5.4.99.2]
- Isop_0668: methionine synthase (B12-dependent) [K00548; EC 2.1.1.13]
